# RNA processing > RNA surveillance > mRNA deadenylation-dependent decay > XRN4-exoribonuclease cofactor (LARP1)

Organism: Aquilegia oxysepala
Source: MapMan bin assignment (PLAZA 5.0)

Genes assigned to this bin (1):
- Aqoxy1G00101

Identifier: 16.4.2.4
Parent bin: RNA processing > RNA surveillance > mRNA deadenylation-dependent decay
